RNA degradation - Bacillus subtilis subsp. subtilis 168
KEGG pathway bsu03018
Organism: Bacillus subtilis subsp. subtilis 168 (Prokaryotes > Bacteria > Bacilli > Bacillus)
Class: Genetic Information Processing > Folding, sorting and degradation

The correct processing, quality control and turnover of cellular RNA molecules are critical to many aspects in the expression of genetic information. In eukaryotes, two major pathways of mRNA decay exist and both pathways are initiated by poly(A) shortening of the mRNA. In the 5' to 3' pathway, this is followed by decapping which then permits the 5' to 3' exonucleolytic degradation of transcripts. In the 3' to 5' pathway, the exosome, a large multisubunit complex, plays a key role. The exosome exists in archaeal cells, too. In bacteria, endoribonuclease E, a key enzyme involved in RNA decay and processing, organizes a protein complex called degradosome. RNase E or R interacts with the phosphate-dependent exoribonuclease polynucleotide phosphorylase, DEAD-box helicases, and additional factors in the RNA-degrading complex.

[Genes]
eno (BSU33900): enolase [K01689; EC 4.2.1.11]
pnpA (BSU16690): polyribonucleotide nucleotidyltransferase [K00962; EC 2.7.7.8]
rnr (BSU33610): ribonuclease R [K12573; EC 3.1.13.1]
cshA (BSU04580): ATP-dependent RNA helicase [K05592; EC 5.6.2.7]
deaD (BSU39110): ATP-dependent RNA helicase DbpA [K05592; EC 5.6.2.7]
yocI (BSU19220): ATP-dependent DNA helicase RecQ [K03654; EC 5.6.2.4]
recQ (BSU23020): ATP-dependent DNA helicase RecS [K03654; EC 5.6.2.4]
rho (BSU37080): transcription termination factor Rho [K03628]
ymdA (BSU16960): ribonuclease Y [K18682; EC 3.1.-.-]
rnjA (BSU14530): ribonuclease J 1 [K12574; EC 3.1.-.-]
rnjB (BSU16780): ribonuclease J 2 [K12574; EC 3.1.-.-]
pfkA (BSU29190): 6-phosphofructokinase [K00850; EC 2.7.1.11]
dnaK (BSU25470): chaperone protein DnaK [K04043]
groEL (BSU06030): chaperonin [K04077; EC 5.6.1.7]
hfq (BSU17340): RNA-binding protein Hfq [K03666]

[References]
Houseley J and Tollervey D. The many pathways of RNA degradation. Cell 136:763-76 (2009) doi:10.1016/j.cell.2009.01.019
Buttner K et al. The exosome: a macromolecular cage for controlled RNA degradation. Mol Microbiol 61:1372-9 (2006) doi:10.1111/j.1365-2958.2006.05331.x
Schilders G et al. Cell and molecular biology of the exosome: how to make or break an RNA. Int Rev Cytol 251:159-208 (2006) doi:10.1016/S0074-7696(06)51005-8
Hartung S and Hopfner KP. The exosome, plugged. EMBO Rep 8:456-7 (2007) doi:10.1038/sj.embor.7400961
Carpousis AJ. The RNA degradosome of Escherichia coli: an mRNA-degrading machine assembled on RNase E. Annu Rev Microbiol 61:71-87 (2007) doi:10.1146/annurev.micro.61.080706.093440
Marcaida MJ et al. The RNA degradosome: life in the fast lane of adaptive molecular evolution. Trends Biochem Sci 31:359-65 (2006) doi:10.1016/j.tibs.2006.05.005
Condon C. Maturation and degradation of RNA in bacteria. Curr Opin Microbiol 10:271-8 (2007) doi:10.1016/j.mib.2007.05.008
